Organism: Lampropedia aestuarii. Proteins placed by automatic annotation (unreviewed entries).

Sub-pathway: D-glyceraldehyde 3-phosphate and glycerone phosphate from D-glucose
Step 2 of 4: glucose-6-phosphate isomerase (EC 5.3.1.9). Genes: pgi (E8K88_01330, A0A4S5BYN1)
  alpha-D-glucose 6-phosphate = beta-D-fructose 6-phosphate [RHEA:11816]
Step 3 of 4: 6-phosphofructokinase (EC 2.7.1.11). Genes: pfkA (E8K88_00630, A0A4S5BUH7)
  beta-D-fructose 6-phosphate + ATP = beta-D-fructose 1,6-bisphosphate + ADP + H(+) [RHEA:16109]

Sub-pathway: D-glyceraldehyde 3-phosphate from glycerone phosphate
Step 1 of 1: triose-phosphate isomerase (EC 5.3.1.1). Genes: tpiA (E8K88_00540, A0A4V3YXU1)
  D-glyceraldehyde 3-phosphate = dihydroxyacetone phosphate [RHEA:18585]

Sub-pathway: pyruvate from D-glyceraldehyde 3-phosphate
Step 2 of 5: phosphoglycerate kinase (EC 2.7.2.3). Genes: pgk (E8K88_00230, A0A4S5C296)
  (2R)-3-phosphoglycerate + ATP = (2R)-3-phospho-glyceroyl phosphate + ADP [RHEA:14801]
Step 3 of 5: phosphoglycerate mutase (2,3-diphosphoglycerate-dependent) (EC 5.4.2.11); phosphoglycerate mutase (2,3-diphosphoglycerate-independent) (EC 5.4.2.12). Genes: gpmA (E8K88_05435, A0A4S5BY45)
  (2R)-2-phosphoglycerate = (2R)-3-phosphoglycerate [RHEA:15901]
Step 4 of 5: phosphopyruvate hydratase (EC 4.2.1.11). Genes: eno (E8K88_02380, A0A4S5BXH4)
  (2R)-2-phosphoglycerate = phosphoenolpyruvate + H2O [RHEA:10164]
Step 5 of 5: pyruvate kinase (EC 2.7.1.40). Genes: pyk (E8K88_16610, A0A4S5BF14)
  pyruvate + ATP = phosphoenolpyruvate + ADP + H(+) [RHEA:18157]

Not placed at a step:
Other members. Genes: E8K88_04590 (A0A4S5BR73)

Pathway: glycolysis (carbohydrate degradation) in Lampropedia aestuarii.
